Activation of NOXA and translocation to mitochondria

Organism: Rattus norvegicus
Source: Reactome R-RNO-111448; GO: positive regulation of protein localization to mitochondrion (GO:1903749)

Inferred computationally, by protein orthology, from the curated human pathway; names of forms and residue numbers follow that pathway's proteins.

Part of: Activation of BH3-only proteins

References, PMID: 15126337, 14684737

Steps:

Step 1: Translocation of PMAIP1 (NOXA) to mitochondria
Inputs: PMAIP1 [cytosol]
Outputs: PMAIP1 [mitochondrial outer membrane]
References, PMID: 10807576
Leads on, in another pathway, to: BH3 only proteins associate with and inactivate anti-apoptotic BCL-XL (in BH3-only proteins associate with and inactivate anti-apoptotic BCL-2 members)

Participating genes (1): Pmaip1